Selenocompound metabolism - Myotis yumanensis (Yuma myotis)
KEGG pathway myum00450
Organism: Myotis yumanensis (Yuma myotis) (Eukaryotes > Animals > Mammals > Chiroptera)
The steps and any description are KEGG's general ones. This genome's genes are matched to them by orthology.
Class: Metabolism > Metabolism of other amino acids

Reactions:
- L-Selenocysteine => L-Alanine + Hydrogen selenide. L-Selenocysteine + Reduced acceptor <=> Hydrogen selenide + L-Alanine + Acceptor (R03599, EC 4.4.1.16). Catalysed by selenocysteine lyase: SCLY (139015144).
- Hydrogen selenide => Selenophosphoric acid. ATP + Hydrogen selenide + H2O <=> AMP + Selenophosphoric acid + Orthophosphate (R03595, EC 2.7.9.3). Catalysed by selenide, water dikinase: 139009316.
- O-Phosphoseryl-tRNA(Sec) + Selenophosphoric acid => L-Selenocysteinyl-tRNA(Sec). O-Phosphoseryl-tRNA(Sec) + Selenophosphoric acid + H2O <=> L-Selenocysteinyl-tRNA(Sec) + 2 Orthophosphate (R08224, EC 2.9.1.2). Catalysed by O-phospho-L-seryl-tRNASec:L-selenocysteinyl-tRNA synthase: SEPSECS (138997093).
- Selenate => Adenylyl selenate. ATP + Selenate <=> Diphosphate + Adenylyl selenate (R04929, EC 2.7.7.4). Catalysed by 3'-phosphoadenosine 5'-phosphosulfate synthase: PAPSS2 (139021915), PAPSS1 (139022357).
- Se-Methyl-L-selenocysteine => Methaneselenol. Se-Methyl-L-selenocysteine + H2O <=> Pyruvate + Ammonia + Methaneselenol (R09366, EC 4.4.1.1, 4.4.1.13). Catalysed by kynurenine---oxoglutarate transaminase / cysteine-S-conjugate beta-lyase / glutamine---phenylpyruvate transaminase: KYAT3 (139001879), KYAT1 (139020713); cystathionine gamma-lyase: CTH (139003467).
- Se-Methyl-L-selenocysteine => Methylselenopyruvate. Se-Methyl-L-selenocysteine + 4-Methylthio-2-oxobutanoic acid <=> Methylselenopyruvate + L-Methionine (R09373, EC 2.6.1.-). Catalysed by kynurenine---oxoglutarate transaminase / cysteine-S-conjugate beta-lyase / glutamine---phenylpyruvate transaminase: KYAT3, KYAT1.
- L-Selenocystathionine => Selenohomocysteine. L-Selenocystathionine + H2O <=> Selenohomocysteine + Ammonia + Pyruvate (R04941, EC 4.4.1.13). Catalysed by kynurenine---oxoglutarate transaminase / cysteine-S-conjugate beta-lyase / glutamine---phenylpyruvate transaminase: KYAT3, KYAT1.
- Selenohomocysteine => L-Selenomethionine. Selenohomocysteine + 5-Methyltetrahydropteroyltri-L-glutamate <=> L-Selenomethionine + Tetrahydropteroyltri-L-glutamate (R09365, EC 2.1.1.13). Catalysed by 5-methyltetrahydrofolate--homocysteine methyltransferase: MTR (138999059).
- L-Selenomethionine => Methaneselenol. L-Selenomethionine + H2O <=> Methaneselenol + Ammonia + 2-Oxobutanoate (R04770, EC 4.4.1.1). Catalysed by cystathionine gamma-lyase: CTH.
- L-Selenomethionine => Selenomethionyl-tRNA(Met). ATP + L-Selenomethionine + tRNA(Met) <=> AMP + Diphosphate + Selenomethionyl-tRNA(Met) (R04773, EC 6.1.1.10). Catalysed by methionyl-tRNA synthetase: MARS1 (139006986), MARS2 (139014892).
- Selenite => Hydrogen selenide. Hydrogen selenide + 3 NADP+ + 3 H2O <=> Selenite + 3 NADPH + 5 H+ (R03596, EC 1.8.1.9). Catalysed by thioredoxin reductase (NADPH): TXNRD2 (138998038), TXNRD1 (139007472), TXNRD3 (139014050).
- L-Seryl-tRNA(Sec) => O-Phosphoseryl-tRNA(Sec). L-Seryl-tRNA(Sec) + ATP <=> O-Phosphoseryl-tRNA(Sec) + ADP (R08223, EC 2.7.1.164). Catalysed by O-phosphoseryl-tRNA(Sec) kinase: PSTK (139021636).
- Methylselenic acid => Methaneselenol. 2 NADPH + 2 H+ + Methylselenic acid <=> 2 NADP+ + 2 H2O + Methaneselenol (R09372, EC 1.8.1.9). Catalysed by thioredoxin reductase (NADPH): TXNRD2, TXNRD1, TXNRD3.
